Pathway: Autophagy - animal - Portunus trituberculatus (swimming crab)
KEGG pathway ptru04140
Organism: Portunus trituberculatus (swimming crab) (Eukaryotes > Animals > other Arthropods > Crustaceans)
Genes are placed on KEGG's reference pathway by orthology. The organism may not use every step.
Class: Cellular Processes > Transport and catabolism

Interactions and regulation (reference wiring, genes placed by orthology):
  123499223 [IGF1R]/123502764 [IGF1R]/123503709 [IGF1R] activates chico.
  123499223 [IGF1R]/123502764 [IGF1R]/123503709 [IGF1R] indirectly activates Ras85D/123518076 [MRAS]/123516595 [RRAS2].
  chico activates Pi3K92E/Pi3K21B/123502866 [PIK3CA_B_D].
  Pi3K92E/Pi3K21B/123502866 [PIK3CA_B_D] activates Phosphatidylinositol-3,4,5-trisphosphate by phosphorylation.
  Phosphatidylinositol-3,4,5-trisphosphate activates Pdk1.
  Pdk1 activates Akt by phosphorylation.
  Akt inhibits the complex of 123506510 [TSC2]/123506512 [TSC2] + Tsc1 by phosphorylation.
  The complex of 123506510 [TSC2]/123506512 [TSC2] + Tsc1 inhibits Rheb.
  Rheb activates the complex of raptor + Tor + Lst8.
  The complex of raptor + Tor + Lst8 activates Tap42 and 123506336 [RPS6KB].
  The complex of raptor + Tor + Lst8 inhibits Atg1 and 123512125 [ATG13] by phosphorylation.
  123506336 [RPS6KB] indirectly inhibits chico.
  Tap42 activates mts.
  mts inhibits Atg1 by dephosphorylation.
  Atg1 activates 123504717 [ATG2], 123512125 [ATG13], Atg6, 123499656 [AMBRA1]/123499671 [AMBRA1] and 123506451 [SMCR8] by phosphorylation.
  Atg1 activates Atg14.
  Atg1 binds Atg101.
  123512125 [ATG13] activates Atg9, Atg14 and Tango5.
  123512125 [ATG13] binds Atg101.
  Tango5 activates Atg6.
  Atg6 activates 123518849 [NRBF2] and Pi3K59F.
  123518849 [NRBF2] activates Pi3K59F.
  Pi3K59F activates 1-Phosphatidyl-D-myo-inositol by phosphorylation.
  Atg14 activates 123518849 [NRBF2].
  Atg14 binds Atg6.
  123504717 [ATG2] binds Atg18a/123498739 [WDR45].
  123499656 [AMBRA1]/123499671 [AMBRA1] activates Atg6 by phosphorylation.
  123499656 [AMBRA1]/123499671 [AMBRA1] activates 123518241 [TRAF6].
  123518241 [TRAF6] activates Atg1 by ubiquitination.
  Ras85D/123518076 [MRAS]/123516595 [RRAS2] indirectly activates Pdk1.
  123501972 [PTEN] inhibits Phosphatidylinositol-3,4,5-trisphosphate by dephosphorylation.
  Dsor1 activates rl by phosphorylation.
  rl activates the complex of 123506510 [TSC2]/123506512 [TSC2] + Tsc1 by phosphorylation.
  IKKepsilon activates 123506451 [SMCR8] by phosphorylation.
  123506451 [SMCR8] activates Rab8/Rab39.
  Rab8/Rab39 binds GDP.
  Rab8/Rab39 binds GTP.
  Rab8/Rab39 activates 123503297 [SQSTM1].
  The complex of RagA-B + RagC-D activates the complex of raptor + Tor + Lst8.
  Lst8 binds Tor.
  123511270 [STK11] activates AMPKalpha by phosphorylation.
  AMPKalpha activates the complex of 123506510 [TSC2]/123506512 [TSC2] + Tsc1 by phosphorylation.
  AMPKalpha inhibits raptor by phosphorylation.
  raptor binds Tor.
  123519363 [CAMKK2] activates AMPKalpha by phosphorylation.
  123504455 [MAP3K7] activates AMPKalpha by phosphorylation.
  Pka-C1 inhibits AMPKalpha, Atg1, 123512125 [ATG13] and Atg8a group (Atg8a, 123513178 [GABARAP], 123501091 [MAP1LC], 123509874 [MAP1LC]) by phosphorylation.
  Itpr inhibits Atg6.
  TP53INP activates Tango5 and Atg8a group.
  123518598 [SUPT20H] activates Atg9.
  EndoB activates Uvrag and Atg9.
  Uvrag indirectly inhibits Atg14.
  Uvrag activates Rubicon and Atg6.
  Rubicon indirectly inhibits Pi3K59F.
  Ire1 indirectly activates bsk.
  bsk inhibits 123520680 [BCL2L1] by phosphorylation.
  123520680 [BCL2L1] inhibits Atg6.
  123511315 [EIF2AK3] activates eIF2alpha by phosphorylation.
  123515891 [EIF2AK4] activates eIF2alpha by phosphorylation.
  123507652 [DAPK] activates Atg6 by phosphorylation.
  Dsp1/123504652 [HMGB1] activates Atg6.
  Vps15 activates Pi3K59F.
  123512349 [MTMR3_4] inhibits 1-Phosphatidyl-1D-myo-inositol 3-phosphate by dephosphorylation.
  1-Phosphatidyl-1D-myo-inositol 3-phosphate activates Atg18a/123498739 [WDR45] and 123499302 [ZFYVE1].
  EDTP inhibits 1-Phosphatidyl-1D-myo-inositol 3-phosphate by dephosphorylation.
  Atg7 activates Atg12 and Atg8a group.
  Atg12 binds Atg5.
  Atg10 activates Atg12.
  The complex of Atg12 + Atg5 activates Atg3.
  The complex of Atg12 + Atg5 indirectly activates Atg8a group.
  Atg3 activates Atg8a group.
  Atg4b/Atg4a activates Atg8a group.
  Phosphatidylethanolamine binds Atg8a group.
  Atg8a group binds bchs group (bchs, 123503297 [SQSTM1], 123504492 [NBR1], 123514199 [OPTN], 123503289 [TAX1BP1]).
  bchs group binds RpL40/RpS27A/123513110 [UBB_C].
  Ykt6 binds Snap29.
  Atg8a group binds Epg5, Plekhm1, Vps11 group (Vps11, Vps16A, dor, car, lt, 123515728 [VPS39]), Bruce and Grasp65.
  Epg5 binds Rab7.
  Grasp65 binds 123513975 [LAMP1_2].
  Vps11 group binds Rab7.
  Plekhm1 binds Rab7.

Genes:
  123499223: insulin receptor-like isoform X1 [K05087; EC 2.7.10.1]
  123502764: atrial natriuretic peptide receptor 1-like [K05087; EC 2.7.10.1]
  123503709: insulin receptor-like isoform X1 [K05087; EC 2.7.10.1]
  chico (123516473): insulin receptor substrate 1-like isoform X1 [K16172]
  123502866: phosphatidylinositol 4,5-bisphosphate 3-kinase catalytic subunit alpha isoform-like isoform X1 [K00922; EC 2.7.1.153]
  Pi3K92E (123504857): LOW QUALITY PROTEIN: phosphatidylinositol 4,5-bisphosphate 3-kinase catalytic subunit delta isoform-like [K00922; EC 2.7.1.153]
  Pi3K21B (123499232): phosphatidylinositol 3-kinase regulatory subunit alpha-like isoform X1 [K02649]
  Pdk1 (123505229): LOW QUALITY PROTEIN: 3-phosphoinositide-dependent protein kinase 1-like [K06276; EC 2.7.11.1]
  Akt (123503940): RAC-beta serine/threonine-protein kinase-like [K04456; EC 2.7.11.1]
  123501972: phosphatidylinositol 3,4,5-trisphosphate 3-phosphatase and dual-specificity protein phosphatase PTEN-like isoform X1 [K01110; EC 3.1.3.16, 3.1.3.48, 3.1.3.67]
  Ras85D (123509663): GTPase HRas [K07827]
  123518076: ras-related protein M-Ras-like [K07831]
  123516595: ras-like protein 2 [K07830]
  Dsor1 (123498495): dual specificity mitogen-activated protein kinase kinase 1-like isoform X1 [K04368; EC 2.7.12.2]
  rl (123518080): mitogen-activated protein kinase 1-like [K04371; EC 2.7.11.24]
  123515165: uncharacterized protein LOC123515165 isoform X1 [K08268]
  123506510: tuberin-like isoform X1 [K07207]
  123506512: tuberin-like [K07207]
  Tsc1 (123516535): hamartin-like [K07206]
  Rheb (123509671): GTP-binding protein Rheb homolog [K07208]
  raptor (123517569): regulatory-associated protein of mTOR-like isoform X1 [K07204]
  Tor (123510269): serine/threonine-protein kinase mTOR-like isoform X1 [K07203; EC 2.7.11.1]
  Lst8 (123515531): target of rapamycin complex subunit lst8-like [K08266]
  123506336: ribosomal protein S6 kinase beta-1-like isoform X1 [K04688; EC 2.7.11.1]
  Tap42 (123509219): immunoglobulin-binding protein 1-like [K17606]
  mts (123507499): serine/threonine-protein phosphatase 2A catalytic subunit beta isoform [K04382; EC 3.1.3.16]
  Atg1 (123518672): serine/threonine-protein kinase unc-51-like isoform X1 [K08269; EC 2.7.11.1]
  123512125: autophagy-related protein 13-like isoform X1 [K08331]
  Atg101 (123513186): autophagy-related protein 101-like [K19730]
  123504717: autophagy-related protein 2 homolog A-like [K17906]
  Atg18a (123500951): WD repeat domain phosphoinositide-interacting protein 2-like isoform X1 [K17908]
  123498739: WD repeat domain phosphoinositide-interacting protein 3-like [K22991]
  Atg9 (123520450): autophagy-related protein 9A-like [K17907]
  123518598: LOW QUALITY PROTEIN: putative transcription factor SPT20 homolog-like 2 [K21245]
  123506451: uncharacterized protein LOC123506451 [K23611]
  Rab8 (123502846): ras-related protein Rab-8A-like isoform X1 [K07901]
  Rab39 (123514821): ras-related protein Rab-39B-like isoform X1 [K07925]
  123503297: sequestosome-1-like isoform X1 [K14381]
  IKKepsilon (123511842): inhibitor of nuclear factor kappa-B kinase subunit epsilon-like [K05410; EC 2.7.11.10]
  Rab1 (123507160): ras-related protein Rab-1A [K07874]
  RagA-B (123515822): ras-related GTP-binding protein A [K16185]
  RagC-D (123510312): ras-related GTP-binding protein C-like isoform X1 [K16186]
  123511270: serine/threonine-protein kinase stk11-like isoform X1 [K07298; EC 2.7.11.1]
  AMPKalpha (123517411): 5'-AMP-activated protein kinase catalytic subunit alpha-2-like isoform X1 [K07198; EC 2.7.11.31]
  Pka-C1 (123507929): cAMP-dependent protein kinase catalytic subunit 1 isoform X1 [K04345; EC 2.7.11.11]
  bsk (123500119): LOW QUALITY PROTEIN: stress-activated protein kinase JNK-like [K04440; EC 2.7.11.24]
  123520680: bcl-2-like protein 1 [K04570]
  Atg6 (123507186): beclin-1-like protein [K08334]
  123518849: nuclear receptor-binding factor 2-like isoform X1 [K21246]
  Vps15 (123503676): phosphoinositide 3-kinase regulatory subunit 4-like [K08333; EC 2.7.11.1]
  Pi3K59F (123513025): phosphatidylinositol 3-kinase catalytic subunit type 3-like [K00914; EC 2.7.1.137]
  Atg14 (123518281): LOW QUALITY PROTEIN: beclin 1-associated autophagy-related key regulator-like [K17889]
  123499656: uncharacterized protein LOC123499656 isoform X1 [K17985]
  123499671: activating molecule in BECN1-regulated autophagy protein 1-like [K17985]
  123518241: LOW QUALITY PROTEIN: TNF receptor-associated factor 6-like [K03175; EC 2.3.2.27]
  TP53INP (123504157): endochitinase A-like isoform X1 [K21247]
  Tango5 (123514274): vacuole membrane protein 1-like isoform X1 [K21248]
  Uvrag (123505407): UV radiation resistance-associated protein-like isoform X1 [K21249]
  EndoB (123517674): endophilin-B1-like isoform X1 [K11248]
  Rubicon (123516235): run domain Beclin-1-interacting and cysteine-rich domain-containing protein-like isoform X1 [K19330]
  123519363: calcium/calmodulin-dependent protein kinase kinase 1-like isoform X1 [K07359; EC 2.7.11.17]
  123504455: serine/threonine-protein kinase phg2-like isoform X1 [K04427; EC 2.7.11.25]
  Ire1 (123507038): serine/threonine-protein kinase/endoribonuclease IRE1-like isoform X1 [K08852; EC 2.7.11.1, 3.1.26.-]
  Itpr (123504386): inositol 1,4,5-trisphosphate receptor type 1-like isoform X1 [K04958]
  123507652: death-associated protein kinase 1-like isoform X1 [K08803; EC 2.7.11.1]
  123504652: high mobility group protein DSP1-like [K10802]
  Dsp1 (123513960): high mobility group protein DSP1-like [K10802]
  123511315: eukaryotic translation initiation factor 2-alpha kinase 3-like isoform X1 [K08860; EC 2.7.11.1]
  123515891: eIF-2-alpha kinase GCN2-like isoform X1 [K16196; EC 2.7.11.1]
  eIF2alpha (123516823): eukaryotic translation initiation factor 2 subunit 1-like [K03237]
  123512349: myotubularin-related protein 3-like isoform X1 [K18082; EC 3.1.3.48, 3.1.3.64, 3.1.3.95]
  EDTP (123504350): myotubularin-related protein 14-like isoform X1 [K18086; EC 3.1.3.64, 3.1.3.95]
  123499302: zinc finger FYVE domain-containing protein 1-like isoform X1 [K17603]
  Atg12 (123505610): ubiquitin-like protein ATG12 isoform X1 [K08336]
  Atg5 (123499337): autophagy protein 5-like [K08339]
  Atg7 (123500183): ubiquitin-like modifier-activating enzyme ATG7 isoform X1 [K08337]
  Atg10 (123520168): ubiquitin-like-conjugating enzyme ATG10 isoform X1 [K17888]
  Atg3 (123505040): LOW QUALITY PROTEIN: ubiquitin-like-conjugating enzyme ATG3 [K08343]
  123515184: ras-related protein Rab-33B-like [K07920]
  Atg8a (123506166): LOW QUALITY PROTEIN: gamma-aminobutyric acid receptor-associated protein-like [K08341]
  123513178: gamma-aminobutyric acid receptor-associated protein-like 1 [K08341]
  123501091: microtubule-associated proteins 1A/1B light chain 3C-like isoform X1 [K10435]
  123509874: microtubule-associated proteins 1A/1B light chain 3A-like isoform X1 [K10435]
  Atg4b (123511875): cysteine protease ATG4D-like isoform X1 [K08342; EC 3.4.22.-]
  Atg4a (123519460): cysteine protease ATG4B-like isoform X1 [K08342; EC 3.4.22.-]
  123504492: next to BRCA1 gene 1 protein-like isoform X1 [K17987]
  123514199: optineurin-like isoform X1 [K19946]
  123503289: tax1-binding protein 1 homolog isoform X1 [K21347]
  bchs (123499559): WD repeat and FYVE domain-containing protein 3-like isoform X1 [K22262]
  RpL40 (123504458): ubiquitin-60S ribosomal protein L40 [K02927]
  RpS27A (123506082): ubiquitin-40S ribosomal protein S27a [K02977]
  123513110: LOW QUALITY PROTEIN: polyubiquitin-C-like [K08770]
  Snap29 (123516053): synaptosomal-associated protein 29-like [K08509]
  Ykt6 (123499204): synaptobrevin homolog YKT6-like [K08516]
  Epg5 (123499133): LOW QUALITY PROTEIN: ectopic P granules protein 5 homolog [K23883]
  Plekhm1 (123504051): run domain Beclin-1-interacting and cysteine-rich domain-containing protein-like [K23282]
  Vps11 (123519394): vacuolar protein sorting-associated protein 11 homolog [K20179]
  Vps16A (123510760): vacuolar protein sorting-associated protein 16 homolog isoform X1 [K20180]
  dor (123499689): vacuolar protein sorting-associated protein 18 homolog [K20181]
  car (123509499): vacuolar protein sorting-associated protein 33A-like [K20182]
  123515728: vam6/Vps39-like protein isoform X1 [K20183]
  lt (123513642): vacuolar protein sorting-associated protein 41 homolog [K20184]
  Bruce (123511664): baculoviral IAP repeat-containing protein 6-like isoform X1 [K10586; EC 2.3.2.23]
  Grasp65 (123518889): Golgi reassembly-stacking protein 2-like [K26797]
  Rab7 (123516653): ras-related protein Rab-7a-like [K07897; EC 3.6.5.2]
  123513975: lysosome-associated membrane glycoprotein 1-like [K06528]
  123503454: lysosomal aspartic protease-like [K01379; EC 3.4.23.5]
  123510786: lysosomal aspartic protease-like [K01379; EC 3.4.23.5]
  123510579: procathepsin L-like isoform X1 [K01365; EC 3.4.22.15]
  CtsB (123509185): cathepsin B-like [K01363; EC 3.4.22.1]
